Organism: Winogradskyella pacifica. Proteins placed by automatic annotation (unreviewed entries).

Member: D-alanine--D-alanine ligase (EC 6.3.2.4). Genes: ddl (DFQ09_10426, A0A3D9MW88)
  2 D-alanine + ATP = D-alanyl-D-alanine + ADP + phosphate + H(+) [RHEA:11224]
Member: UDP-N-acetylmuramate dehydrogenase (EC 1.3.1.98). Genes: murB (DFQ09_101175, A0A3D9N652)
  UDP-N-acetyl-alpha-D-muramate + NADP(+) = UDP-N-acetyl-3-O-(1-carboxyvinyl)-alpha-D-glucosamine + NADPH + H(+) [RHEA:12248]
Member: glutamate racemase (EC 5.1.1.3). Genes: murI (DFQ09_10924, A0A3D9LL34)
  L-glutamate = D-glutamate [RHEA:12813]
Member: UDP-N-acetylmuramoyl-L-alanine--D-glutamate ligase (EC 6.3.2.9). Genes: murD (DFQ09_101316, A0A3D9N5X8)
  UDP-N-acetyl-alpha-D-muramoyl-L-alanine + D-glutamate + ATP = UDP-N-acetyl-alpha-D-muramoyl-L-alanyl-D-glutamate + ADP + phosphate + H(+) [RHEA:16429]
Member: UDP-N-acetylglucosamine 1-carboxyvinyltransferase (EC 2.5.1.7). Genes: murA (DFQ09_103343, A0A3D9N0H5)
  phosphoenolpyruvate + UDP-N-acetyl-alpha-D-glucosamine = UDP-N-acetyl-3-O-(1-carboxyvinyl)-alpha-D-glucosamine + phosphate [RHEA:18681]
Member: UDP-N-acetylmuramate--L-alanine ligase (EC 6.3.2.8). Genes: murC (DFQ09_101313, A0A3D9N3E1)
  UDP-N-acetyl-alpha-D-muramate + L-alanine + ATP = UDP-N-acetyl-alpha-D-muramoyl-L-alanine + ADP + phosphate + H(+) [RHEA:23372]
Member: UDP-N-acetylmuramoyl-L-alanyl-D-glutamate--2,6-diaminopimelate ligase (EC 6.3.2.13). Genes: murE (DFQ09_101318, A0A3D9N7Q6)
  UDP-N-acetyl-alpha-D-muramoyl-L-alanyl-D-glutamate + meso-2,6-diaminopimelate + ATP = UDP-N-acetyl-alpha-D-muramoyl-L-alanyl-gamma-D-glutamyl-meso-2,6-diaminopimelate + ADP + phosphate + H(+) [RHEA:23676]
Member: peptidoglycan glycosyltransferase (EC 2.4.99.28). Genes: mtgA (DFQ09_101815, A0A3D9N719)
  [GlcNAc-(1->4)-Mur2Ac(oyl-L-Ala-gamma-D-Glu-L-Lys-D-Ala-D-Ala)](n)-di-trans,octa-cis-undecaprenyl diphosphate + beta-D-GlcNAc-(1->4)-Mur2Ac(oyl-L-Ala-gamma-D-Glu-L-Lys-D-Ala-D-Ala)-di-trans,octa-cis-undecaprenyl diphosphate = [GlcNAc-(1->4)-Mur2Ac(oyl-L-Ala-gamma-D-Glu-L-Lys-D-Ala-D-Ala)](n+1)-di-trans,octa-cis-undecaprenyl diphosphate + di-trans,octa-cis-undecaprenyl diphosphate + H(+) [RHEA:23708]
Member: UDP-N-acetylmuramoyl-tripeptide--D-alanyl-D-alanine ligase (EC 6.3.2.10). Genes: murF (DFQ09_106167, A0A3D9LPS8)
  D-alanyl-D-alanine + UDP-N-acetyl-alpha-D-muramoyl-L-alanyl-gamma-D-glutamyl-meso-2,6-diaminopimelate + ATP = UDP-N-acetyl-alpha-D-muramoyl-L-alanyl-gamma-D-glutamyl-meso-2,6-diaminopimeloyl-D-alanyl-D-alanine + ADP + phosphate + H(+) [RHEA:28374]
Member: phospho-N-acetylmuramoyl-pentapeptide-transferase (EC 2.7.8.13). Genes: mraY (DFQ09_101317, A0A3D9N6J7)
  UDP-N-acetyl-alpha-D-muramoyl-L-alanyl-gamma-D-glutamyl-meso-2,6-diaminopimeloyl-D-alanyl-D-alanine + di-trans,octa-cis-undecaprenyl phosphate = di-trans,octa-cis-undecaprenyl diphospho-N-acetyl-alpha-D-muramoyl-L-alanyl-D-glutamyl-meso-2,6-diaminopimeloyl-D-alanyl-D-alanine + UMP [RHEA:28386]
Member: undecaprenyldiphospho-muramoylpentapeptide beta-N-acetylglucosaminyltransferase (EC 2.4.1.227). Genes: murG (DFQ09_101314, A0A3D9N5P8)
  di-trans,octa-cis-undecaprenyl diphospho-N-acetyl-alpha-D-muramoyl-L-alanyl-D-glutamyl-meso-2,6-diaminopimeloyl-D-alanyl-D-alanine + UDP-N-acetyl-alpha-D-glucosamine = di-trans,octa-cis-undecaprenyl diphospho-[N-acetyl-alpha-D-glucosaminyl-(1->4)]-N-acetyl-alpha-D-muramoyl-L-alanyl-D-glutamyl-meso-2,6-diaminopimeloyl-D-alanyl-D-alanine + UDP + H(+) [RHEA:31227]
Other members. Genes: DFQ09_11188 (A0A3D9LK57)

Pathway: peptidoglycan biosynthesis (cell wall biogenesis) in Winogradskyella pacifica.
